1,4-dihydroxy-2-naphthoate biosynthesis in Gemmatirosa kalamazoonensis

Class: Quinol/quinone metabolism. Proteins placed by automatic annotation (unreviewed entries).

Other members. Genes: J421_6081 (W0RSD9), J421_5963 (W0RV83)
